L-threonine biosynthesis in Geobacter metallireducens GS-15

Class: Amino-acid biosynthesis. Proteins placed by automatic annotation (unreviewed entries).

Sub-pathway: L-threonine from L-aspartate
Step 1 of 5: aspartate kinase (EC 2.7.2.4). Genes: Gmet_1880 (Q39UG5)
  L-aspartate + ATP = 4-phospho-L-aspartate + ADP [RHEA:23776]
Step 2 of 5: aspartate-semialdehyde dehydrogenase (EC 1.2.1.11). Genes: asd (Gmet_0604, Q39Y27), asd (Gmet_0603, Q39Y28)
  L-aspartate 4-semialdehyde + phosphate + NADP(+) = 4-phospho-L-aspartate + NADPH + H(+) [RHEA:24284]
Step 3 of 5: homoserine dehydrogenase (EC 1.1.1.3). Genes: hom (Gmet_1629, Q39V64)
  L-homoserine + NADP(+) = L-aspartate 4-semialdehyde + NADPH + H(+) [RHEA:15761]
Step 5 of 5: threonine synthase (EC 4.2.3.1). Genes: thrC (Gmet_1631, Q39V62)
  O-phospho-L-homoserine + H2O = L-threonine + phosphate [RHEA:10840]
